Clusters of the STRING functional association network
Organism: Pseudoalteromonas prydzensis

Mostly uncharacterized, incl. Dipeptidase activity, and Sodium/calcium exchanger protein: GCA_001661495_00836, GCA_001661495_00837, GCA_001661495_00918, GCA_001661495_03349, GCA_001661495_03350, GCA_001661495_03351, GCA_001661495_03352, GCA_001661495_03353, GCA_001661495_03356, GCA_001661495_03357, GCA_001661495_03358, GCA_001661495_03359, GCA_001661495_04423, GCA_001661495_04424, GCA_001661495_04425, GCA_001661495_04426, GCA_001661495_04427
Mixed, incl. Dipeptidase activity: GCA_001661495_03349, GCA_001661495_03350, GCA_001661495_03351, GCA_001661495_03352, GCA_001661495_03353
Mixed, incl. Sodium/calcium exchanger protein, and Mechanosensitive ion channel: GCA_001661495_04423, GCA_001661495_04424, GCA_001661495_04425, GCA_001661495_04426, GCA_001661495_04427
Mostly uncharacterized, incl. Transposition, and Bacterial microcompartment: GCA_001661495_00172, GCA_001661495_00173, GCA_001661495_00174, GCA_001661495_00175, GCA_001661495_01129, GCA_001661495_01130, GCA_001661495_02224, GCA_001661495_02281, GCA_001661495_02282, GCA_001661495_02283, GCA_001661495_02284, GCA_001661495_02285, GCA_001661495_03451, GCA_001661495_03453, GCA_001661495_03454, GCA_001661495_03455, GCA_001661495_03456, GCA_001661495_03457, GCA_001661495_04382, GCA_001661495_04383, GCA_001661495_04384, GCA_001661495_04385, GCA_001661495_04386
Mixed, incl. Transposition, and RNA capping: GCA_001661495_02224, GCA_001661495_02281, GCA_001661495_02282, GCA_001661495_02283, GCA_001661495_02284, GCA_001661495_02285, GCA_001661495_03451, GCA_001661495_03453, GCA_001661495_03454, GCA_001661495_03455, GCA_001661495_03456, GCA_001661495_03457
Transposition, and Porphyrin and chlorophyll metabolism: GCA_001661495_02281, GCA_001661495_02282, GCA_001661495_02283, GCA_001661495_02284, GCA_001661495_02285
Mixed, incl. RNA-binding: GCA_001661495_03453, GCA_001661495_03454, GCA_001661495_03455, GCA_001661495_03456, GCA_001661495_03457
Mixed, incl. NAD catabolic process, and Propanoate metabolism: GCA_001661495_04382, GCA_001661495_04383, GCA_001661495_04384, GCA_001661495_04385, GCA_001661495_04386
Mostly uncharacterized, incl. This presumed protein contains 3 highly conserved polar groups that could form an active site. These are an arginine, glutamate and serine, hence the RES domain. RES is found widely distributed in bacteria, it has about 150 residues in length., and Phage integrase family: GCA_001661495_00693, GCA_001661495_02244, GCA_001661495_02245, GCA_001661495_02246, GCA_001661495_02247, GCA_001661495_02620, GCA_001661495_02621, GCA_001661495_02622, GCA_001661495_02623, GCA_001661495_02624, GCA_001661495_02625, GCA_001661495_02626, GCA_001661495_02628, GCA_001661495_02629, GCA_001661495_02630, GCA_001661495_02631, GCA_001661495_02632, GCA_001661495_02633, GCA_001661495_02634, GCA_001661495_02973
Mostly uncharacterized, incl. Phage integrase family: GCA_001661495_02620, GCA_001661495_02621, GCA_001661495_02622, GCA_001661495_02623, GCA_001661495_02624, GCA_001661495_02625, GCA_001661495_02626, GCA_001661495_02628, GCA_001661495_02629, GCA_001661495_02630, GCA_001661495_02631, GCA_001661495_02632, GCA_001661495_02633, GCA_001661495_02634
Mostly uncharacterized, incl. Phage integrase family: GCA_001661495_02628, GCA_001661495_02629, GCA_001661495_02630, GCA_001661495_02631, GCA_001661495_02632, GCA_001661495_02633, GCA_001661495_02634
Mixed, incl. This presumed protein contains 3 highly conserved polar groups that could form an active site. These are an arginine, glutamate and serine, hence the RES domain. RES is found widely distributed in bacteria, it has about 150 residues in length., and Beta-lactamase: GCA_001661495_00693, GCA_001661495_02244, GCA_001661495_02245, GCA_001661495_02246, GCA_001661495_02247, GCA_001661495_02973
Mixed, incl. Uncharacterized alpha/beta hydrolase domain (DUF2235): GCA_001661495_01456, GCA_001661495_01457, GCA_001661495_01458, GCA_001661495_01676, GCA_001661495_01677
Mostly uncharacterized, incl. DNA helicase activity, and Bacterial secretion system: GCA_001661495_01827, GCA_001661495_01828, GCA_001661495_01829, GCA_001661495_01830, GCA_001661495_01831, GCA_001661495_01832, GCA_001661495_01833, GCA_001661495_01834, GCA_001661495_01835, GCA_001661495_01836, GCA_001661495_01837, GCA_001661495_01838, GCA_001661495_01839, GCA_001661495_01840, GCA_001661495_01841, GCA_001661495_01842, GCA_001661495_01843
Mostly uncharacterized, incl. Bacterial secretion system: GCA_001661495_01835, GCA_001661495_01836, GCA_001661495_01837, GCA_001661495_01838, GCA_001661495_01839, GCA_001661495_01840, GCA_001661495_01841, GCA_001661495_01842
Mostly uncharacterized, incl. DNA helicase activity: GCA_001661495_01827, GCA_001661495_01828, GCA_001661495_01829, GCA_001661495_01830, GCA_001661495_01831, GCA_001661495_01832
Uncharacterized: GCA_001661495_00209, GCA_001661495_00210, GCA_001661495_00211, GCA_001661495_00212, GCA_001661495_00213, GCA_001661495_00214
Exodeoxyribonuclease V complex, and HDOD domain: GCA_001661495_02187, GCA_001661495_02551, GCA_001661495_02552, GCA_001661495_02553, GCA_001661495_02935, GCA_001661495_02936
Base-excision repair, and 6-O-methylguanine DNA methyltransferase, DNA binding domain: GCA_001661495_00665, GCA_001661495_00666, GCA_001661495_01606, GCA_001661495_01937, GCA_001661495_03735, GCA_001661495_04233
Mixed, incl. tRNA dihydrouridine synthesis, and DNA packaging complex: GCA_001661495_00957, GCA_001661495_00960, GCA_001661495_00962, GCA_001661495_00963, GCA_001661495_00964
Mixed, incl. Chromosome segregation, and rRNA modification: GCA_001661495_00133, GCA_001661495_00135, GCA_001661495_00137, GCA_001661495_00138, GCA_001661495_00139, GCA_001661495_00141, GCA_001661495_00142, GCA_001661495_00144, GCA_001661495_00145, GCA_001661495_00146, GCA_001661495_00349, GCA_001661495_00350, GCA_001661495_00943, GCA_001661495_01608, GCA_001661495_01609, GCA_001661495_01652, GCA_001661495_01653, GCA_001661495_01654, GCA_001661495_01655, GCA_001661495_01885, GCA_001661495_02286, GCA_001661495_03761, GCA_001661495_03803, GCA_001661495_03976, GCA_001661495_03977, GCA_001661495_03978, GCA_001661495_03979, GCA_001661495_03987
Mixed, incl. Chromosome segregation, and rRNA pseudouridine synthesis: GCA_001661495_00144, GCA_001661495_00349, GCA_001661495_00350, GCA_001661495_00943, GCA_001661495_01608, GCA_001661495_01609, GCA_001661495_01652, GCA_001661495_01653, GCA_001661495_01654, GCA_001661495_01655, GCA_001661495_01885, GCA_001661495_02286, GCA_001661495_03761, GCA_001661495_03976, GCA_001661495_03977, GCA_001661495_03978, GCA_001661495_03979, GCA_001661495_03987
Mixed, incl. Chromosome partition, and rRNA pseudouridine synthesis: GCA_001661495_00144, GCA_001661495_00943, GCA_001661495_01608, GCA_001661495_01609, GCA_001661495_01654, GCA_001661495_01885, GCA_001661495_03761
Mixed, incl. rRNA (guanine-N7)-methylation, and FAD dependent oxidoreductase: GCA_001661495_03976, GCA_001661495_03977, GCA_001661495_03978, GCA_001661495_03979, GCA_001661495_03987
Mixed, incl. Elongator protein 3, MiaB family, Radical SAM, and Anticodon binding domain: GCA_001661495_00133, GCA_001661495_00137, GCA_001661495_00138, GCA_001661495_00139, GCA_001661495_00141, GCA_001661495_00142, GCA_001661495_03803
Mixed, incl. RNA repair, and Regulation of protein catabolic process: GCA_001661495_02198, GCA_001661495_02199, GCA_001661495_03527, GCA_001661495_03528, GCA_001661495_03651, GCA_001661495_04580
